A KEGG organism pathway
Organism: Mesorhizobium opportunistum (Prokaryotes > Bacteria > Alphaproteobacteria > Mesorhizobium)
Derived from the reference map by orthology, which does not show that the pathway is active here.

Reaction sequence 1:
(1) GDP-mannose => GDP-4-dehydro-6-deoxy-D-mannose. GDP-mannose <=> GDP-4-dehydro-6-deoxy-D-mannose + H2O (R00888, EC 4.2.1.47). Catalysed by GDPmannose 4,6-dehydratase: Mesop_2617.
(2) GDP-4-dehydro-6-deoxy-D-mannose <=> GDP-6-deoxy-D-mannose. GDP-6-deoxy-D-mannose + NAD+ <=> GDP-4-dehydro-6-deoxy-D-mannose + NADH + H+ (R03397, EC 1.1.1.281). Catalysed by GDP-4-dehydro-6-deoxy-D-mannose reductase: Mesop_2616. Alternatively: GDP-6-deoxy-D-mannose + NADP+ <=> GDP-4-dehydro-6-deoxy-D-mannose + NADPH + H+ (R03399, EC 1.1.1.281). Catalysed by GDP-4-dehydro-6-deoxy-D-mannose reductase: Mesop_2616.

Further reactions:
- D-Mannose 6-phosphate <=> D-Mannose 1-phosphate (R01818, EC 5.4.2.8). Catalysed by phosphomannomutase / phosphoglucomutase: Mesop_2978, Mesop_5436.
- D-Fructose => D-Fructose 6-phosphate. ATP + D-Fructose <=> ADP + D-Fructose 6-phosphate (R00760, EC 2.7.1.4). Catalysed by fructokinase: Mesop_5460.
- D-Fructose 6-phosphate => D-Fructose 1,6-bisphosphate. ATP + D-Fructose 6-phosphate <=> ADP + D-Fructose 1,6-bisphosphate (R00756, EC 2.7.1.11). Catalysed by ATP-dependent phosphofructokinase / diphosphate-dependent phosphofructokinase: Mesop_0454.
- D-Fructose 1,6-bisphosphate => D-Fructose 6-phosphate. D-Fructose 1,6-bisphosphate + H2O <=> D-Fructose 6-phosphate + Orthophosphate (R00762, EC 3.1.3.11). Catalysed by fructose-1,6-bisphosphatase II / sedoheptulose-1,7-bisphosphatase: Mesop_4037.
- D-Fructose 6-phosphate <=> D-Fructose 1,6-bisphosphate. Diphosphate + D-Fructose 6-phosphate <=> Orthophosphate + D-Fructose 1,6-bisphosphate (R00764, EC 2.7.1.90). Catalysed by ATP-dependent phosphofructokinase / diphosphate-dependent phosphofructokinase: Mesop_0454.
- D-Fructose 1,6-bisphosphate <=> D-Glyceraldehyde 3-phosphate. D-Fructose 1,6-bisphosphate <=> Glycerone phosphate + D-Glyceraldehyde 3-phosphate (R01068, EC 4.1.2.13). Catalysed by fructose-bisphosphate aldolase, class I: Mesop_1415; fructose-bisphosphate aldolase, class II: Mesop_5540, Mesop_5786; fructose-bisphosphate aldolase, class I: Mesop_5833.
- D-Glyceraldehyde 3-phosphate <=> Glycerone phosphate (R01015, EC 5.3.1.1). Catalysed by triosephosphate isomerase (TIM): Mesop_4286.
- D-Fructose 1-phosphate <=> Glycerone phosphate + D-Glyceraldehyde (R02568, EC 4.1.2.13). Catalysed by fructose-bisphosphate aldolase, class I: Mesop_1415; fructose-bisphosphate aldolase, class II: Mesop_5540, Mesop_5786; fructose-bisphosphate aldolase, class I: Mesop_5833.
- D-Mannose => D-Mannose 6-phosphate. Protein N(pi)-phospho-L-histidine + D-Mannose <=> Protein histidine + D-Mannose 6-phosphate (R02630, EC 2.7.1.191). Catalysed by mannose PTS system EIIA component: Mesop_0398.
- L-Rhamnose <=> L-Rhamnulose (R02437, EC 5.3.1.14). Catalysed by L-rhamnose isomerase / sugar isomerase: Mesop_6594.
- 2-Dehydro-3-deoxy-L-rhamnonate => 2,4-Diketo-3-deoxy-L-fuconate. 2-Dehydro-3-deoxy-L-rhamnonate + NAD+ <=> 2,4-Diketo-3-deoxy-L-fuconate + NADH + H+ (R11339, EC 1.1.1.401). Catalysed by 2-dehydro-3-deoxy-L-rhamnonate dehydrogenase (NAD+): Mesop_0255.
- alpha-D-Glucose <=> D-Fructose (R00878, EC 5.3.1.5). Catalysed by xylose isomerase: Mesop_0447.
- D-Sorbitol => Sorbitol 6-phosphate. Protein N(pi)-phospho-L-histidine + D-Sorbitol <=> Protein histidine + Sorbitol 6-phosphate (R05820, EC 2.7.1.198). Catalysed by glucitol/sorbitol PTS system EIIA component: Mesop_1522; glucitol/sorbitol PTS system EIIB component: Mesop_1521; glucitol/sorbitol PTS system EIIC component: Mesop_1520.
- L-Fucose => L-Fucono-1,5-lactone. L-Fucose + NAD+ <=> L-Fucono-1,5-lactone + NADH + H+ (R08926, EC 1.1.1.122). Catalysed by D-threo-aldose 1-dehydrogenase: Mesop_1728, Mesop_4867.
- 2-Dehydro-3-deoxy-L-fuconate => 2,4-Diketo-3-deoxy-L-fuconate. 2-Dehydro-3-deoxy-L-fuconate + NAD+ <=> 2,4-Diketo-3-deoxy-L-fuconate + NADH + H+ (R10690, EC 1.1.1.434). Catalysed by 2-dehydro-3-deoxy-L-fuconate 4-dehydrogenase: Mesop_0718.
- Mannitol <=> D-Fructose. Mannitol + NAD+ <=> D-Fructose + NADH + H+ (R00868, EC 1.1.1.67). Catalysed by mannitol 2-dehydrogenase: Mesop_0566.
- D-Mannitol 1-phosphate <=> Mannitol. D-Mannitol 1-phosphate + H2O <=> Mannitol + Orthophosphate (R02167, EC 3.1.3.22). Catalysed by mannitol-1-/sugar-/sorbitol-6-phosphatase: Mesop_1186.

Name of this pathway: Fructose and mannose metabolism - Mesorhizobium opportunistum
KEGG pathway mop00051
Class: Metabolism > Carbohydrate metabolism

Modules complete in this genome:
- GDP-D-Rha biosynthesis, GDP-Man => GDP-D-Rha (M01018)
